EMBL GEMs Corynebacterium pollutisoli VDS: Histidine metabolism
Organism: Corynebacterium pollutisoli VDS
10 reactions and 11 genes.
The model file names no subsystems; reactions are grouped by the subsystem or pathway that their identifiers have in BiGG, VMH, KEGG or MetaCyc, so a group may be only a fragment of its pathway.

1. Phosphoribosylpyrophosphate synthetase, EC 2.7.6.1
   ATP + Alpha-D-Ribose 5-phosphate <=> AMP + H+ + 5-Phospho-alpha-D-ribose 1-diphosphate  (cytosol)
   Genes: WP_085550042.1

2. ATP phosphoribosyltransferase, EC 2.4.2.17
   ATP + 5-Phospho-alpha-D-ribose 1-diphosphate => Diphosphate + 1-(5-Phosphoribosyl)-ATP  (cytosol)
   Genes: WP_085549950.1

3. Phosphoribosyl-ATP pyrophosphatase, EC 3.6.1.31
   H2O + 1-(5-Phosphoribosyl)-ATP => H+ + Diphosphate + 1-(5-Phosphoribosyl)-AMP  (cytosol)
   Genes: WP_040085864.1

4. Phosphoribosyl-AMP cyclohydrolase, EC 3.5.4.19
   H2O + 1-(5-Phosphoribosyl)-AMP => 1-(5-Phosphoribosyl)-5-[(5-phosphoribosylamino)methylideneamino]imidazole-4-carboxamide  (cytosol)
   Genes: WP_085548610.1

5. 1-(5-phosphoribosyl)-5-[(5-phosphoribosylamino)methylideneamino)imidazole-4-carboxamide isomerase, EC 5.3.1.16
   1-(5-Phosphoribosyl)-5-[(5-phosphoribosylamino)methylideneamino]imidazole-4-carboxamide <=> 5-[(5-phospho-1-deoxyribulos-1-ylamino)methylideneamino]-1-(5-phosphoribosyl)imidazole-4-carboxamide  (cytosol)
   Genes: WP_085548607.1

6. Imidazole-glycerol-3-phosphate synthase, EC 4.1.3.-
   L-Glutamine + 5-[(5-phospho-1-deoxyribulos-1-ylamino)methylideneamino]-1-(5-phosphoribosyl)imidazole-4-carboxamide => 5-Amino-1-(5-Phospho-D-ribosyl)imidazole-4-carboxamide + D-erythro-1-(Imidazol-4-yl)glycerol 3-phosphate + L-Glutamate + H+  (cytosol)
   Genes: WP_085548609.1

7. Imidazoleglycerol-phosphate dehydratase, EC 4.2.1.19
   D-erythro-1-(Imidazol-4-yl)glycerol 3-phosphate => H2O + 3-(Imidazol-4-yl)-2-oxopropyl phosphate  (cytosol)
   Genes: WP_085548605.1

8. Histidinol-phosphate transaminase, EC 2.6.1.9
   L-Glutamate + 3-(Imidazol-4-yl)-2-oxopropyl phosphate => 2-Oxoglutarate + L-Histidinol phosphate  (cytosol)
   Genes: WP_085548604.1 or WP_085548938.1

9. Histidinol-phosphatase, EC 3.1.3.15
   H2O + L-Histidinol phosphate => L-Histidinol + Phosphate  (cytosol)
   Genes: WP_085549614.1

10. Histidinol dehydrogenase, EC 1.1.1.23
   H2O + L-Histidinol + 2 NAD+ => 3 H+ + L-Histidine + 2 NADH  (cytosol)
   Genes: WP_085548603.1